MapMan bin: Photosynthesis > calvin cycle > ribulose-1,5-bisphosphat carboxylase/oxygenase (RuBisCo) activity > RuBisCo assembly > assembly factor (RAF2)
Species: Helianthus annuus
Database: MapMan bin assignment (PLAZA 5.0)
Identifier: 1.2.1.2.6
Parent bin: Photosynthesis > calvin cycle > ribulose-1,5-bisphosphat carboxylase/oxygenase (RuBisCo) activity > RuBisCo assembly

Genes assigned to this bin (1):
- HanXRQChr14g0461031
